Pathway: Biotin metabolism - Luidia clathrata (European starfish)
KEGG pathway arun00780
Organism: Luidia clathrata (European starfish) (Eukaryotes > Animals > other Deuterostomes > Echinoderms)
The steps and any description are KEGG's general ones. This genome's genes are matched to them by orthology.
Class: Metabolism > Metabolism of cofactors and vitamins

## Reactions
  Malonyl-[acp] methyl ester => 3-Ketoglutaryl-[acp] methyl ester. Malonyl-[acp] methyl ester + Malonyl-[acyl-carrier protein] <=> 3-Ketoglutaryl-[acp] methyl ester + CO2 + Acyl-carrier protein (R10115, EC 2.3.1.179). Catalysed by 3-oxoacyl-[acyl-carrier-protein] synthase II: 117301833.
  Glutaryl-[acp] methyl ester => 3-Ketopimeloyl-[acp] methyl ester. Glutaryl-[acp] methyl ester + Malonyl-[acyl-carrier protein] <=> 3-Ketopimeloyl-[acp] methyl ester + CO2 + Acyl-carrier protein (R10119, EC 2.3.1.179). Catalysed by 3-oxoacyl-[acyl-carrier-protein] synthase II: 117301833.
  Biotin => Biotinyl-5'-AMP. ATP + Biotin <=> Diphosphate + Biotinyl-5'-AMP (R01074, EC 6.3.4.10, 6.3.4.11, 6.3.4.15, 6.3.4.9). Catalysed by biotin---protein ligase: 117296532.
  Biotinyl-5'-AMP => Holo-[carboxylase]. Biotinyl-5'-AMP + Apo-[carboxylase] <=> AMP + Holo-[carboxylase] (R05145, EC 6.3.4.10, 6.3.4.11, 6.3.4.15, 6.3.4.9). Catalysed by biotin---protein ligase: 117296532.
